A KEGG organism pathway
Organism: Legionella jordanis (Prokaryotes > Bacteria > other Gammaproteobacteria > Legionella)
Projected from a reference pathway through KEGG orthologs, so not all of it need apply to this organism.

## Reaction sequence 1
1. UDP-glucose => UDP-glucuronate. UDP-glucose + H2O + 2 NAD+ <=> UDP-glucuronate + 2 NADH + 2 H+ (R00286, EC 1.1.1.22). Catalysed by UDPglucose 6-dehydrogenase: ugd_1 (NCTC11533_00958), ugd_2 (NCTC11533_02016).
2. UDP-glucuronate <=> UDP-D-galacturonate (R01385, EC 5.1.3.6). Catalysed by UDP-glucuronate 4-epimerase: capI (NCTC11533_01085).

The pathway described above: Ascorbate and aldarate metabolism - Legionella jordanis
KEGG pathway ljr00053
Class: Metabolism > Carbohydrate metabolism

## Modules complete in this genome
- UDP-GlcA/GalA biosynthesis, UDP-Glc => UDP-GlcA => UDP-GalA (M00999)
